Formation of the canonical BAF (cBAF) complex

Organism: Dictyostelium discoideum
Source: Reactome R-DDI-9933937

Inferred computationally, by protein orthology, from the curated human pathway; names of forms and residue numbers follow that pathway's proteins.

Evidence (PubMed): 8804307, 30343899, 32958894, 16153702, 33053319, 32001526, 27941795, 19279218, 27941796, 37031881, 33143733, 8895581, 20951942, 32303701

Part of: SWI/SNF chromatin remodelers

Steps:

Step 1: SMARCD1 binds SMARCC1 homodimer
Inputs: snf12-1 + 2 SMARCC1 (DDB_G0277033)
Outputs: SMARCC1 dimer:SMARCD1
Location: nucleoplasm
Where:
  SMARCC1 dimer:SMARCD1 = complex of snf12-1, 2 SMARCC1 (DDB_G0277033)
Evidence (PubMed): 30343899, 19279220

Participating genes (2): DDB_G0277033, snf12-1